Organism: Olea europaea
Source: MapMan bin assignment (PLAZA 5.0)

Genes assigned to this bin (6):
Oeu012136.2, Oeu012281.2, Oeu019030.1, Oeu023081.1, Oeu027813.2, Oeu058120.1

MapMan bin: RNA biosynthesis > transcriptional regulation > transcriptional repression > transcriptional co-repressor (TPL/TPR)
Identifier: 15.5.51.1
Parent bin: RNA biosynthesis > transcriptional regulation > transcriptional repression
